Organism: Amycolatopsis xylanica. Proteins placed by automatic annotation (unreviewed entries).

Sub-pathway: CDP-diacylglycerol from sn-glycerol 3-phosphate
Step 3 of 3: phosphatidate cytidylyltransferase (EC 2.7.7.41). Genes: SAMN05421504_110259 (A0A1H3R474)
  a 1,2-diacyl-sn-glycero-3-phosphate + CTP + H(+) = a CDP-1,2-diacyl-sn-glycerol + diphosphate [RHEA:16229]

Pathway: CDP-diacylglycerol biosynthesis (phospholipid metabolism) in Amycolatopsis xylanica.
